Galactose metabolism - Brooklawnia propionicigenes
KEGG pathway broo00052
Organism: Brooklawnia propionicigenes (Prokaryotes > Bacteria > Actinomycetota > Brooklawnia)
The steps and any description are KEGG's general ones. This genome's genes are matched to them by orthology.
Class: Metabolism > Carbohydrate metabolism

Galactose degradation, Leloir pathway, galactose => alpha-D-glucose-1P (module M00632, complete in this genome)
1) D-Galactose <=> alpha-D-Galactose (R10619, EC 5.1.3.3). Catalysed by aldose 1-epimerase: brsh051_11970, brsh051_19530.
2) alpha-D-Galactose => alpha-D-Galactose 1-phosphate. ATP + alpha-D-Galactose <=> ADP + alpha-D-Galactose 1-phosphate (R01092, EC 2.7.1.6). Catalysed by galactokinase: brsh051_06240, brsh051_19490.
3) alpha-D-Galactose 1-phosphate + UDP-glucose <=> UDP-alpha-D-galactose + D-Glucose 1-phosphate. UDP-glucose + alpha-D-Galactose 1-phosphate <=> D-Glucose 1-phosphate + UDP-alpha-D-galactose (R00955, EC 2.7.7.12). Catalysed by UDPglucose--hexose-1-phosphate uridylyltransferase: brsh051_19470.
4) UDP-alpha-D-galactose <=> UDP-glucose. UDP-glucose <=> UDP-alpha-D-galactose (R00291, EC 5.1.3.2). Catalysed by UDP-glucose 4-epimerase: galE_1 (brsh051_16310), galE_2 (brsh051_19480).

Further reactions
- UDP-alpha-D-galactose <=> UDP-alpha-D-galactofuranose (R00505, EC 5.4.99.9). Catalysed by UDP-galactopyranose mutase: glf (brsh051_14120).
- 2-Dehydro-3-deoxy-D-galactonate => 2-Dehydro-3-deoxy-6-phospho-D-galactonate. ATP + 2-Dehydro-3-deoxy-D-galactonate <=> ADP + 2-Dehydro-3-deoxy-6-phospho-D-galactonate (R03387, EC 2.7.1.58). Catalysed by 2-dehydro-3-deoxygalactonokinase: brsh051_19930.
- 2-Dehydro-3-deoxy-6-phospho-D-galactonate => D-Glyceraldehyde 3-phosphate. 2-Dehydro-3-deoxy-6-phospho-D-galactonate <=> Pyruvate + D-Glyceraldehyde 3-phosphate (R01064, EC 4.1.2.21). Catalysed by 2-dehydro-3-deoxyphosphogalactonate aldolase: brsh051_19940.
- D-Tagatose 6-phosphate <=> D-Tagatose 1,6-bisphosphate. D-Tagatose 6-phosphate + ATP <=> D-Tagatose 1,6-bisphosphate + ADP (R03236, EC 2.7.1.11). Catalysed by 6-phosphofructokinase 1: brsh051_12710.
- D-Tagatose 6-phosphate <=> D-Tagatose 1,6-bisphosphate. CTP + D-Tagatose 6-phosphate <=> CDP + D-Tagatose 1,6-bisphosphate (R03237, EC 2.7.1.11). Catalysed by 6-phosphofructokinase 1: brsh051_12710.
- D-Tagatose 6-phosphate <=> D-Tagatose 1,6-bisphosphate. UTP + D-Tagatose 6-phosphate <=> UDP + D-Tagatose 1,6-bisphosphate (R03238, EC 2.7.1.11). Catalysed by 6-phosphofructokinase 1: brsh051_12710.
- D-Tagatose 6-phosphate <=> D-Tagatose 1,6-bisphosphate. ITP + D-Tagatose 6-phosphate <=> IDP + D-Tagatose 1,6-bisphosphate (R03239, EC 2.7.1.11). Catalysed by 6-phosphofructokinase 1: brsh051_12710.
- Galactitol => Galactitol 1-phosphate. Galactitol + Protein N(pi)-phospho-L-histidine <=> Galactitol 1-phosphate + Protein histidine (R05570, EC 2.7.1.200). Catalysed by galactitol PTS system EIIA component: brsh051_15410.
- Lactose => alpha-D-Glucose + D-Galactose. Lactose + H2O <=> alpha-D-Glucose + D-Galactose (R01678, EC 3.2.1.23). Catalysed by beta-galactosidase: brsh051_02740.
- Galactan => D-Galactose. Galactan + H2O <=> D-Galactose + Galactan (R01105, EC 3.2.1.23). Catalysed by beta-galactosidase: brsh051_02740.
- alpha-D-Galactosyl-(1->3)-1D-myo-inositol <=> D-Galactose + myo-Inositol. alpha-D-Galactosyl-(1->3)-1D-myo-inositol + H2O <=> myo-Inositol + D-Galactose (R01194, EC 3.2.1.22). Catalysed by alpha-galactosidase: brsh051_19550.
- Raffinose => Sucrose. Raffinose + H2O <=> D-Galactose + Sucrose (R01103, EC 3.2.1.22). Catalysed by alpha-galactosidase: brsh051_19550.
- Sucrose => D-Glucose + D-Fructose. Sucrose + H2O <=> D-Fructose + D-Glucose (R00801, EC 3.2.1.10, 3.2.1.26). Catalysed by oligo-1,6-glucosidase: malL (brsh051_29230); beta-fructofuranosidase: brsh051_05800, brsh051_23870.
- Raffinose => Melibiose. Raffinose + H2O <=> Melibiose + D-Fructose (R02410, EC 3.2.1.26). Catalysed by beta-fructofuranosidase: brsh051_05800, brsh051_23870.
- Melibiose => D-Galactose + D-Glucose. Melibiose + H2O <=> D-Galactose + D-Glucose (R01101, EC 3.2.1.22). Catalysed by alpha-galactosidase: brsh051_19550.
- Stachyose => D-Galactose + Raffinose. Stachyose + H2O <=> Raffinose + D-Galactose (R03634, EC 3.2.1.22). Catalysed by alpha-galactosidase: brsh051_19550.
- Stachyose => D-Gal alpha 1->6D-Gal alpha 1->6D-Glucose. Stachyose + H2O <=> D-Gal alpha 1->6D-Gal alpha 1->6D-Glucose + D-Fructose (R03635, EC 3.2.1.26). Catalysed by beta-fructofuranosidase: brsh051_05800, brsh051_23870.
- D-Gal alpha 1->6D-Gal alpha 1->6D-Glucose => Melibiose + D-Galactose. D-Gal alpha 1->6D-Gal alpha 1->6D-Glucose + H2O <=> D-Galactose + Melibiose (R05549, EC 3.2.1.22). Catalysed by alpha-galactosidase: brsh051_19550.
- D-Glucose 1-phosphate <=> UDP-glucose. UTP + D-Glucose 1-phosphate <=> Diphosphate + UDP-glucose (R00289, EC 2.7.7.9). Catalysed by UTP--glucose-1-phosphate uridylyltransferase: brsh051_19990.
- D-Glucose 1-phosphate <=> alpha-D-Glucose 6-phosphate (R00959, EC 5.4.2.2). Catalysed by phosphoglucomutase: pgm (brsh051_28030).
- 3-beta-D-Galactosyl-sn-glycerol <=> Glycerol + D-Galactose. 3-beta-D-Galactosyl-sn-glycerol + H2O <=> D-Galactose + Glycerol (R01104, EC 3.2.1.22). Catalysed by alpha-galactosidase: brsh051_19550.
- Epimelibiose <=> D-Mannose + D-Galactose. Epimelibiose + H2O <=> D-Mannose + D-Galactose (R01329, EC 3.2.1.22). Catalysed by alpha-galactosidase: brsh051_19550.
- Melibiitol <=> D-Sorbitol + D-Galactose. Melibiitol + H2O <=> D-Sorbitol + D-Galactose (R02926, EC 3.2.1.22). Catalysed by alpha-galactosidase: brsh051_19550.

Modules complete in this genome
- Galactose degradation, Leloir pathway, galactose => alpha-D-glucose-1P (M00632)
- UDP-Gal biosynthesis, Gal => UDP-Gal (M00554)
- UDP-Galf biosynthesis, UDP-Glc => UDP-Galf (M01004)
